EMBL GEMs Niastella populi 208: Citric Acid Cycle
Organism: Niastella populi 208
9 reactions and 11 genes.
The model file names no subsystems; reactions are grouped by the subsystem or pathway that their identifiers have in BiGG, VMH, KEGG or MetaCyc, so a group may be only a fragment of its pathway.

1. Aconitase, EC 4.2.1.3
   Citrate <=> Isocitrate  (cytosol)
   Genes: WP_081170162.1 or WP_081170168.1

2. Aconitase (half-reaction B, Isocitrate hydro-lyase), EC 4.2.1.3
   Cis-Aconitate + H2O <=> Isocitrate  (cytosol)
   Genes: WP_081170168.1

3. Isocitrate dehydrogenase (NADP), EC 1.1.1.42
   Isocitrate + NADP+ <=> 2-Oxoglutarate + CO2 + NADPH  (cytosol)
   Genes: WP_081163887.1

4. 2 oxoglutarate decarboxylase, EC 4.1.1.71
   2-Oxoglutarate + H+ => CO2 + Succinic semialdehyde  (cytosol)
   Genes: WP_081169075.1

5. Aconitase (half-reaction A, Citrate hydro-lyase), EC 4.2.1.3
   Citrate <=> Cis-Aconitate + H2O  (cytosol)
   Genes: WP_081170168.1

6. Oxoglutarate dehydrogenase (dihydrolipoamide S-succinyltransferase), EC 2.3.1.61
   CoA + S Succinyldihydrolipoamide => Succinyl-CoA + Dihydrolipoamide  (cytosol)
   Genes: WP_081169074.1

7. Succinyl-CoA synthetase (ADP-forming), EC 6.2.1.5
   ATP + CoA + Succinate <=> ADP + Phosphate + Succinyl-CoA  (cytosol)
   Genes: WP_081162244.1 and WP_081163483.1

8. Fumarase, EC 4.2.1.2
   Fumarate + H2O <=> L-Malate  (cytosol)
   Genes: WP_081166287.1

9. Malate dehydrogenase, EC 1.1.1.37
   L-Malate + NAD+ <=> H+ + NADH + Oxaloacetate  (cytosol)
   Genes: WP_081164446.1 or WP_081169064.1 or WP_081169819.1